Nitrogen metabolism in Virgibacillus siamensis Marseille P2607
Subsystem of EMBL GEMs Virgibacillus siamensis Marseille P2607, a genome-scale metabolic model of Virgibacillus siamensis Marseille P2607. It holds 4 reactions and 1 gene.
The model file names no subsystems; reactions are grouped by the subsystem or pathway that their identifiers have in BiGG, VMH, KEGG or MetaCyc, so a group may be only a fragment of its pathway.

reaction | equation | compartment | EC | gene rule | PMID
Nitric oxide dioxygenase | NADH + 2 Nitric oxide + 2 O2 -> H+ + NAD+ + 2 Nitrate | cytosol | 1.14.12.17 | WP_077329881.1 | -
Nitric oxide dioxygenase | NADPH + 2 Nitric oxide + 2 O2 -> H+ + NADP+ + 2 Nitrate | cytosol | 1.14.12.17 | WP_077329881.1 | -
Nitrite Reductase (Ubiquinole-8, periplasm) | 3 Ubiquinol-8 [cytosol] + 2 H+ [periplasm] + Nitrite [periplasm] -> 3 Ubiquinone-8 [cytosol] + 2 H2O [periplasm] + Ammonium [periplasm] | several | - | - | -
Nitrite Reductase (Menaquinole-8, periplasm) | 3 Menaquinol 8 [cytosol] + 2 H+ [periplasm] + Nitrite [periplasm] -> 3 Menaquinone 8 [cytosol] + 2 H2O [periplasm] + Ammonium [periplasm] | several | - | - | -